A KEGG organism pathway
Organism: Telopea speciosissima (New South Wales waratah) (Eukaryotes > Plants > Eudicots > Protea family)
Derived from the reference map by orthology, which does not show that the pathway is active here.

[Reaction sequence 1]
(1) D-Fructose 6-phosphate => D-Mannose 6-phosphate. D-Mannose 6-phosphate <=> D-Fructose 6-phosphate (R00772, EC 5.3.1.8). Catalysed by mannose-6-phosphate isomerase: 122645589, 122645590, 122656583, 122666314.
(2) D-Mannose 6-phosphate <=> D-Mannose 1-phosphate (R01818, EC 5.4.2.8). Catalysed by phosphomannomutase: 122663663, 122666779.
(3) D-Mannose 1-phosphate => GDP-mannose. GTP + D-Mannose 1-phosphate <=> Diphosphate + GDP-mannose (R00885, EC 2.7.7.13). Catalysed by mannose-1-phosphate guanylyltransferase: 122643138, 122645921, 122653257, 122654371, 122670712.
(4) GDP-mannose <=> GDP-L-galactose (R00889, EC 5.1.3.18). Catalysed by GDP-D-mannose 3', 5'-epimerase: 122643955, 122661601.
(5) GDP-L-galactose => beta-L-Galactose 1-phosphate. GDP-L-galactose + D-Mannose 1-phosphate <=> beta-L-Galactose 1-phosphate + GDP-mannose (R07678, EC 2.7.7.69). Catalysed by GDP-L-galactose phosphorylase: 122644116, 122651519, 122652848.
(6) beta-L-Galactose 1-phosphate => L-Galactose. beta-L-Galactose 1-phosphate + H2O <=> L-Galactose + Orthophosphate (R07674, EC 3.1.3.93). Catalysed by inositol-phosphate phosphatase / L-galactose 1-phosphate phosphatase: 122639821, 122643662; inositol-phosphate phosphatase / L-galactose 1-phosphate phosphatase / histidinol-phosphatase: 122657434, 122661423.
(7) L-Galactose => L-Galactono-1,4-lactone. L-Galactose + NAD+ <=> L-Galactono-1,4-lactone + NADH + H+ (R07675, EC 1.1.1.316). Catalysed by L-galactose dehydrogenase: 122658162.
(8) L-Galactono-1,4-lactone => Ascorbate. L-Galactono-1,4-lactone + 2 Ferricytochrome c <=> Ascorbate + 2 Ferrocytochrome c + 2 H+ (R00640, EC 1.3.2.3). Catalysed by L-galactono-1,4-lactone dehydrogenase: 122649967, 122650837, 122651937.

[Reaction sequence 2]
(1) myo-Inositol => D-Glucuronate. myo-Inositol + Oxygen <=> D-Glucuronate + H2O (R01184, EC 1.13.99.1). Catalysed by inositol oxygenase: 122656136, 122656306, 122656838, 122667204, 122671576.
(2) D-Glucuronate <=> D-Glucuronate 1-phosphate. ATP + D-Glucuronate <=> ADP + D-Glucuronate 1-phosphate (R01476, EC 2.7.1.43). Catalysed by glucuronokinase: 122665292, 122672484.
(3) D-Glucuronate 1-phosphate => UDP-glucuronate. UTP + D-Glucuronate 1-phosphate <=> Diphosphate + UDP-glucuronate (R01381, EC 2.7.7.64). Catalysed by UDP-sugar pyrophosphorylase: 122655413, 122657876, 122670080.

[Reaction sequence 3]
(1) UDP-glucose => UDP-glucuronate. UDP-glucose + H2O + 2 NAD+ <=> UDP-glucuronate + 2 NADH + 2 H+ (R00286, EC 1.1.1.22). Catalysed by UDPglucose 6-dehydrogenase: 122641051, 122650364, 122654432, 122671414.
(2) UDP-glucuronate <=> UDP-D-galacturonate (R01385, EC 5.1.3.6). Catalysed by UDP-glucuronate 4-epimerase: 122646271, 122658586, 122660105, 122664439, 122665228, 122667898.

[Further reactions]
- D-Glucuronate <=> L-Gulonate. L-Gulonate + NADP+ <=> D-Glucuronate + NADPH + H+ (R01481, EC 1.1.1.2). Catalysed by alcohol dehydrogenase (NADP+): 122640245, 122641666, 122653258, 122653259, 122665169.
- L-Gulono-1,4-lactone => L-xylo-Hexulonolactone. L-Gulono-1,4-lactone + Oxygen <=> L-xylo-Hexulonolactone + Hydrogen peroxide (R03184, EC 1.1.3.8). Catalysed by L-gulonolactone oxidase: 122655975, 122656118, 122666101.
- D-Glucuronolactone <=> D-Glucarate. D-Glucuronolactone + NAD+ + 2 H2O <=> D-Glucarate + NADH + H+ (R02957, EC 1.2.1.3). Catalysed by aldehyde dehydrogenase (NAD+): 122654835, 122657354, 122660094, 122661917, 122667949, 122667950, 122671445; aldehyde dehydrogenase family 7 member A1: 122667229.
- 2,5-Dioxopentanoate <=> 2-Oxoglutarate. 2,5-Dioxopentanoate + NADP+ + H2O <=> 2-Oxoglutarate + NADPH + H+ (R00264, EC 1.2.1.3). Catalysed by aldehyde dehydrogenase (NAD+): 122654835, 122657354, 122660094, 122661917, 122667949, 122667950, 122671445.
- Ascorbate => Dehydroascorbate. Oxygen + 2 Ascorbate <=> 2 Dehydroascorbate + 2 H2O (R00068, EC 1.10.3.3). Catalysed by L-ascorbate oxidase: 122641387, 122649950, 122650032, 122655806, 122655807.
- Dehydroascorbate <=> Ascorbate. Dehydroascorbate + 2 Glutathione <=> Glutathione disulfide + Ascorbate (R01108, EC 1.8.5.1). Catalysed by glutathione dehydrogenase/transferase: 122650273, 122652929.
- Monodehydroascorbate => Ascorbate. NAD+ + 2 Ascorbate <=> NADH + 2 Monodehydroascorbate + H+ (R00095, EC 1.6.5.4). Catalysed by monodehydroascorbate reductase (NADH): 122652483, 122655445, 122655848, 122658918, 122663665, 122671754.
- Ascorbate => Dehydroascorbate. Ascorbate + 2 Ferricytochrome c <=> Dehydroascorbate + 2 Ferrocytochrome c + 2 H+ (R07679, EC 1.3.2.3). Catalysed by L-galactono-1,4-lactone dehydrogenase: 122649967, 122650837, 122651937.
- Ascorbate => Monodehydroascorbate. 2 Ascorbate + Hydrogen peroxide <=> 2 Monodehydroascorbate + 2 H2O (R09540, EC 1.11.1.11). Catalysed by L-ascorbate peroxidase: 122648216, 122648778, 122652897, 122653276, 122658417, 122668032, 122669521.
- GDP-mannose <=> GDP-L-gulose (R07672, EC 5.1.3.18). Catalysed by GDP-D-mannose 3', 5'-epimerase: 122643955, 122661601.
- GDP-L-gulose <=> GDP-L-galactose (R07673, EC 5.1.3.-). Catalysed by GDP-D-mannose 3', 5'-epimerase: 122643955, 122661601.

This pathway is Ascorbate and aldarate metabolism - Telopea speciosissima (New South Wales waratah).
KEGG pathway tss00053
Class: Metabolism > Carbohydrate metabolism

[Modules complete in this genome]
- Ascorbate biosynthesis, plants, fructose-6P => ascorbate (M00114)
- UDP-GlcA/GalA biosynthesis, UDP-Glc => UDP-GlcA => UDP-GalA (M00999)
- UDP-GlcA biosynthesis, myo-inositol => GlcA => UDP-GlcA (M00994)
